L-proline degradation into L-glutamate in Achromobacter arsenitoxydans SY8

Class: Amino-acid degradation. Proteins placed by automatic annotation (unreviewed entries).

Sub-pathway: L-glutamate from L-proline
Step 2 of 2: L-glutamate gamma-semialdehyde dehydrogenase (EC 1.2.1.88); proline dehydrogenase (EC 1.5.5.2). Genes: putA (KYC_26197, H0FEM5)
  L-glutamate 5-semialdehyde + NAD(+) + H2O = L-glutamate + NADH + 2 H(+) [RHEA:30235]
  L-proline + a quinone = (S)-1-pyrroline-5-carboxylate + a quinol + H(+) [RHEA:23784]
